Organism: Histidinibacterium lentulum. Proteins placed by automatic annotation (unreviewed entries).

Sub-pathway: IMP from 5-formamido-1-(5-phospho-D-ribosyl)imidazole-4-carboxamide
Step 1 of 1: IMP cyclohydrolase (EC 3.5.4.10); phosphoribosylaminoimidazolecarboxamide formyltransferase (EC 2.1.2.3). Genes: purH (EAT49_05960, A0A3N2R667)
  IMP + H2O = 5-formamido-1-(5-phospho-D-ribosyl)imidazole-4-carboxamide [RHEA:18445]
  (6R)-10-formyltetrahydrofolate + 5-amino-1-(5-phospho-beta-D-ribosyl)imidazole-4-carboxamide = 5-formamido-1-(5-phospho-D-ribosyl)imidazole-4-carboxamide + (6S)-5,6,7,8-tetrahydrofolate [RHEA:22192]

Sub-pathway: N(1)-(5-phospho-D-ribosyl)glycinamide from 5-phospho-alpha-D-ribose 1-diphosphate
Step 1 of 2: amidophosphoribosyltransferase (EC 2.4.2.14). Genes: purF (EAT49_19280, A0A3N2QLS4)
  5-phospho-beta-D-ribosylamine + L-glutamate + diphosphate = 5-phospho-alpha-D-ribose 1-diphosphate + L-glutamine + H2O [RHEA:14905]
Step 2 of 2: phosphoribosylamine--glycine ligase (EC 6.3.4.13). Genes: purD (EAT49_03185, A0A3N2R762)
  5-phospho-beta-D-ribosylamine + glycine + ATP = N(1)-(5-phospho-beta-D-ribosyl)glycinamide + ADP + phosphate + H(+) [RHEA:17453]

Sub-pathway: N(2)-formyl-N(1)-(5-phospho-D-ribosyl)glycinamide from N(1)-(5-phospho-D-ribosyl)glycinamide (10-formyl THF route)
Step 1 of 1: phosphoribosylglycinamide formyltransferase 1 (EC 2.1.2.2). Genes: purN (EAT49_02750, A0A3N2RA85)
  N(1)-(5-phospho-beta-D-ribosyl)glycinamide + (6R)-10-formyltetrahydrofolate = N(2)-formyl-N(1)-(5-phospho-beta-D-ribosyl)glycinamide + (6S)-5,6,7,8-tetrahydrofolate + H(+) [RHEA:15053]

Sub-pathway: 5-amino-1-(5-phospho-D-ribosyl)imidazole from N(2)-formyl-N(1)-(5-phospho-D-ribosyl)glycinamide
Step 1 of 2: phosphoribosylformylglycinamidine synthase (EC 6.3.5.3). Genes: purL (EAT49_01620, A0A3N2R9M1), purS (EAT49_02690, A0A3N2RA76)
  N(2)-formyl-N(1)-(5-phospho-beta-D-ribosyl)glycinamide + L-glutamine + ATP + H2O = 2-formamido-N(1)-(5-O-phospho-beta-D-ribosyl)acetamidine + L-glutamate + ADP + phosphate + H(+) [RHEA:17129]
Step 1 of 2: phosphoribosylformylglycinamidine synthase (EC 6.3.5.3); glutaminase (EC 3.5.1.2). Genes: purQ (EAT49_02675, A0A3N2RA06)
  N(2)-formyl-N(1)-(5-phospho-beta-D-ribosyl)glycinamide + L-glutamine + ATP + H2O = 2-formamido-N(1)-(5-O-phospho-beta-D-ribosyl)acetamidine + L-glutamate + ADP + phosphate + H(+) [RHEA:17129]
  L-glutamine + H2O = L-glutamate + NH4(+) [RHEA:15889]
Step 2 of 2: phosphoribosylformylglycinamidine cyclo-ligase (EC 6.3.3.1). Genes: purM (EAT49_02755, A0A3N2RAE8)
  2-formamido-N(1)-(5-O-phospho-beta-D-ribosyl)acetamidine + ATP = 5-amino-1-(5-phospho-beta-D-ribosyl)imidazole + ADP + phosphate + H(+) [RHEA:23032]

Sub-pathway: 5-amino-1-(5-phospho-D-ribosyl)imidazole-4-carboxylate from 5-amino-1-(5-phospho-D-ribosyl)imidazole (N5-CAIR route)
Step 1 of 2: 5-(carboxyamino)imidazole ribonucleotide synthase (EC 6.3.4.18). Genes: purK (EAT49_09225, A0A3N2R4U3)
  5-amino-1-(5-phospho-beta-D-ribosyl)imidazole + hydrogencarbonate + ATP = 5-carboxyamino-1-(5-phospho-D-ribosyl)imidazole + ADP + phosphate + 2 H(+) [RHEA:19317]
Step 2 of 2: 5-(carboxyamino)imidazole ribonucleotide mutase (EC 5.4.99.18). Genes: purE (EAT49_09220, A0A3N2R535)
  5-carboxyamino-1-(5-phospho-D-ribosyl)imidazole + H(+) = 5-amino-1-(5-phospho-D-ribosyl)imidazole-4-carboxylate [RHEA:13193]

Sub-pathway: 5-amino-1-(5-phospho-D-ribosyl)imidazole-4-carboxamide from 5-amino-1-(5-phospho-D-ribosyl)imidazole-4-carboxylate
Step 1 of 2: phosphoribosylaminoimidazolesuccinocarboxamide synthase (EC 6.3.2.6). Genes: purC (EAT49_02695, A0A3N2RAD8)
  5-amino-1-(5-phospho-D-ribosyl)imidazole-4-carboxylate + L-aspartate + ATP = (2S)-2-[5-amino-1-(5-phospho-beta-D-ribosyl)imidazole-4-carboxamido]succinate + ADP + phosphate + 2 H(+) [RHEA:22628]
Step 2 of 2: adenylosuccinate lyase (EC 4.3.2.2). Genes: EAT49_08475 (A0A3N2R4E8)
  (2S)-2-[5-amino-1-(5-phospho-beta-D-ribosyl)imidazole-4-carboxamido]succinate = 5-amino-1-(5-phospho-beta-D-ribosyl)imidazole-4-carboxamide + fumarate [RHEA:23920]
  N(6)-(1,2-dicarboxyethyl)-AMP = fumarate + AMP [RHEA:16853]

Sub-pathway: formate from 10-formyl-5,6,7,8-tetrahydrofolate
Step 1 of 1: formyltetrahydrofolate deformylase (EC 3.5.1.10). Genes: purU (EAT49_17710, A0A3N2QSA2)
  (6R)-10-formyltetrahydrofolate + H2O = (6S)-5,6,7,8-tetrahydrofolate + formate + H(+) [RHEA:19833]

Pathway: IMP biosynthesis via de novo pathway (purine metabolism) in Histidinibacterium lentulum.
